Pseudomonas sp. NEEL19

Carbohydrate-active enzymes of this genome, by CAZy family (locus or protein name [GenBank protein]).
Taxonomy ID: 2867409
Lineage: cellular organisms; Bacteria; Pseudomonadati; Pseudomonadota; Gammaproteobacteria; Pseudomonadales; Pseudomonadaceae; Pseudomonas; unclassified Pseudomonas
Glycoside Hydrolases (GH) in 28 proteins; GlycosylTransferases (GT) in 44 proteins; Polysaccharide Lyases (PL) in 3 proteins; Carbohydrate Esterases (CE) in 2 proteins; Auxiliary Activitys (AA) in 1 proteins; Carbohydrate-Binding Modules (CBM) in 8 proteins

GH3
  K4A76_15880 (NagZ) [WDM61695.1]
  K4A76_18275 (BglX) [WDM58378.1]
GH13
  K4A76_15350 [WDM57842.1]
  K4A76_15390 [WDM57850.1]
  K4A76_15385 (TreS) [WDM57849.1]
  K4A76_12665 (TreS) [WDM57345.1]
GH15
  K4A76_08960 [WDM61052.1]
GH17
  K4A76_06270 [WDM60543.1]
GH17+GT2
  K4A76_05460 [WDM60394.1]
GH23
  K4A76_15945 [WDM57955.1]
  K4A76_14705 [WDM57722.1]
  K4A76_05085 (MltF) [WDM60320.1]
GH23+CBM50+CBM50
  K4A76_15290 [WDM57830.1]
GH50
  K4A76_17735 [WDM58273.1]
GH73
  K4A76_07810 (FlgJ) [WDM60831.1]
GH77
  K4A76_15345 (MalQ) [WDM57841.1]
GH88
  K4A76_11195 [WDM61471.1]
GH102
  K4A76_21470 [WDM58979.1]
GH103
  K4A76_20655 [WDM58820.1]
  K4A76_20690 (MltB) [WDM58826.1]
GH148
  K4A76_11375 [WDM61506.1]
GH186
  K4A76_21745 [WDM59032.1]
GHnc
  K4A76_20390 [WDM58770.1]
  K4A76_16710 (MltG) [WDM58091.1]
  K4A76_20685 [WDM58825.1]
GT2
  K4A76_06535 [WDM60596.1]
  K4A76_06640 [WDM60614.1]
  K4A76_06520 [WDM60593.1]
  K4A76_19020 [WDM58518.1]
  K4A76_06540 [WDM60597.1]
  K4A76_06480 [WDM60585.1]
  K4A76_11410 [WDM61513.1]
  K4A76_21740 (MdoH) [WDM59031.1]
  K4A76_08710 [WDM61003.1]
  K4A76_11425 [WDM61516.1]
  K4A76_11400 [WDM61511.1]
  K4A76_11755 [WDM61578.1]
GT2+GT2+GT4
  K4A76_07825 [WDM60834.1]
  K4A76_07845 [WDM60837.1]
GT4
  K4A76_01560 [WDM59673.1]
  K4A76_06585 [WDM61629.1]
  K4A76_11420 [WDM61515.1]
  K4A76_15980 [WDM57962.1]
  K4A76_21335 [WDM58952.1]
  K4A76_18450 [WDM58411.1]
  K4A76_06580 [WDM60605.1]
  K4A76_03945 [WDM60107.1]
GT4+GT4
  K4A76_06470 [WDM60583.1]
GT5
  K4A76_15335 (GlgA) [WDM57839.1]
GT9
  K4A76_01550 (WaaF) [WDM59671.1]
  K4A76_01555 (WaaC) [WDM59672.1]
GT19
  K4A76_05575 (LpxB) [WDM60416.1]
GT26
  K4A76_11430 [WDM61517.1]
GT28
  K4A76_18775 (MurG) [WDM58476.1]
GT30
  K4A76_21270 (WaaA) [WDM58939.1]
GT35
  K4A76_21825 [WDM59047.1]
GT51
  K4A76_22215 (MtgA) [WDM59120.1]
  K4A76_22100 [WDM59098.1]
  K4A76_02790 (PbpC) [WDM59901.1]
  K4A76_19850 (MrcB) [WDM58670.1]
GT104
  K4A76_17040 (EarP) [WDM58150.1]
GT119
  K4A76_18780 (FtsW) [WDM61711.1]
GT121
  K4A76_06635 [WDM60613.1]
GTnc
  K4A76_21320 [WDM58949.1]
  K4A76_08055 [WDM60878.1]
  K4A76_08060 [WDM60879.1]
PL5
  K4A76_19050 [WDM58524.1]
PL7
  K4A76_09840 [WDM61219.1]
PL42
  K4A76_06525 [WDM60594.1]
CE4
  K4A76_08270 (PuuE) [WDM60918.1]
CE11
  K4A76_18745 (LpxC) [WDM58470.1]
AA10+CBM73
  K4A76_22045 (GbpA) [WDM61737.1]
CBM48+GH13
  K4A76_15340 (TreZ) [WDM57840.1]
  K4A76_15360 (GlgX) [WDM57844.1]
  K4A76_15380 (GlgB) [WDM57848.1]
CBM50
  K4A76_05655 [WDM60431.1]
  K4A76_21135 [WDM58912.1]
  K4A76_01080 (LysM) [WDM59589.1]